Organism: Brassica oleracea
Source: MapMan bin assignment (PLAZA 5.0)

Galactinol synthase (10):
BolC1t03661H, BolC4t21708H, BolC4t28747H, BolC8t48655H, BolC8t51490H, BolC8t52487H, BolC8t52750H, BolC9t55089H, BolC9t55090H, BolC9t55305H

Raffinose synthase (1):
BolC4t26314H

Stachyose synthase (1):
BolC9t53089H

Raffinose alpha-galactosidase (1):
BolC8t50905H

Galactinol-sucrose galactosyltransferase (3):
BolC2t07030H, BolC3t21609H, BolC9t58464H

MapMan bin: Carbohydrate metabolism > oligosaccharide metabolism
Identifier: 3.4
Parent bin: Carbohydrate metabolism
Child terms with annotated genes: Carbohydrate metabolism > oligosaccharide metabolism > galactinol synthase (10); Carbohydrate metabolism > oligosaccharide metabolism > raffinose synthase (1); Carbohydrate metabolism > oligosaccharide metabolism > stachyose synthase (1); Carbohydrate metabolism > oligosaccharide metabolism > raffinose alpha-galactosidase (1); Carbohydrate metabolism > oligosaccharide metabolism > galactinol-sucrose galactosyltransferase (3)
